Pathway: C5-Branched dibasic acid metabolism - Brachybacterium saurashtrense
KEGG pathway bsau00660
Organism: Brachybacterium saurashtrense (Prokaryotes > Bacteria > Actinomycetota > Brachybacterium)
Projected from a reference pathway through KEGG orthologs, so not all of it need apply to this organism.
Class: Metabolism > Carbohydrate metabolism

[Isoleucine biosynthesis, pyruvate => 2-oxobutanoate (module M00535, partly present)]
Step 1: Pyruvate => (R)-2-Methylmalate. Reaction R07399. No gene is listed for this step.
Step 2: (R)-2-Methylmalate <=> 2-Methylmaleate. (R)-2-Methylmalate <=> 2-Methylmaleate + H2O (R03896, EC 4.2.1.35). Catalysed by 3-isopropylmalate/(R)-2-methylmalate dehydratase large subunit: leuC (DWV08_06700); 3-isopropylmalate/(R)-2-methylmalate dehydratase small subunit: leuD (DWV08_06695).
Step 3: 2-Methylmaleate <=> D-erythro-3-Methylmalate. 2-Methylmaleate + H2O <=> D-erythro-3-Methylmalate (R03898, EC 4.2.1.35). Catalysed by 3-isopropylmalate/(R)-2-methylmalate dehydratase large subunit: leuC; 3-isopropylmalate/(R)-2-methylmalate dehydratase small subunit: leuD.
Step 4: D-erythro-3-Methylmalate <=> 2-Oxobutanoate. 2-Oxobutanoate + CO2 + NADH + H+ <=> D-erythro-3-Methylmalate + NAD+ (R00994, EC 1.1.1.85). Catalysed by 3-isopropylmalate dehydrogenase: DWV08_06815.

[Further reactions]
  Pyruvate => (S)-2-Acetolactate. (S)-2-Acetolactate + CO2 <=> 2 Pyruvate (R00226, EC 2.2.1.6). Catalysed by acetolactate synthase I/II/III large subunit: DWV08_06835, DWV08_08115; acetolactate synthase I/III small subunit: DWV08_06830.
  Itaconate <=> Itaconyl-CoA. ATP + Itaconate + CoA <=> ADP + Orthophosphate + Itaconyl-CoA (R02404, EC 6.2.1.5). Catalysed by succinyl-CoA synthetase alpha subunit: DWV08_01810; succinyl-CoA synthetase beta subunit: DWV08_01805.
